Organism: Brassica rapa
Source: MapMan bin assignment (PLAZA 5.0)

Genes assigned to this bin (2):
- BraA01t01141Z
- BraA08t33460Z

MapMan bin: RNA biosynthesis > RNA polymerase II-dependent transcription > transcription co-activation > TFIId complex > component TAF11
Identifier: 15.3.4.2.7
Parent bin: RNA biosynthesis > RNA polymerase II-dependent transcription > transcription co-activation > TFIId complex
